Organism: Homoserinimonas hongtaonis. Proteins placed by automatic annotation (unreviewed entries).

Member: glycine hydroxymethyltransferase (EC 2.1.2.1). Genes: glyA (DF220_10100, A0A2U1T2Q6)
  (6R)-5,10-methylene-5,6,7,8-tetrahydrofolate + glycine + H2O = (6S)-5,6,7,8-tetrahydrofolate + L-serine [RHEA:15481]
Member: methylenetetrahydrofolate dehydrogenase (NADP(+)) (EC 1.5.1.5); methenyltetrahydrofolate cyclohydrolase (EC 3.5.4.9). Genes: folD (DF220_10105, A0A2U1T2P0)
  (6R)-5,10-methylene-5,6,7,8-tetrahydrofolate + NADP(+) = (6R)-5,10-methenyltetrahydrofolate + NADPH [RHEA:22812]
  (6R)-5,10-methenyltetrahydrofolate + H2O = (6R)-10-formyltetrahydrofolate + H(+) [RHEA:23700]

Pathway: tetrahydrofolate interconversion (one-carbon metabolism) in Homoserinimonas hongtaonis.
